Erythritol degradation in Komagataeibacter europaeus

Class: Carbohydrate metabolism. Proteins placed by automatic annotation (unreviewed entries).

Member: L-erythrulose-1-phosphate isomerase (EC 5.3.1.33). Genes: tpiA2 (KOEU_25840, A0A0M0EF24)
  L-erythrulose 1-phosphate = D-erythrulose 4-phosphate [RHEA:49588]
